Regulon: Tp1g20300 targets
Species: Thellungiella parvula
Database: PlantRegMap
Method: promoter motif matches that lie in conserved elements or pass the FunTFBS conservation filter

Targets with a functional binding site (FunTFBS) (194):
Tp1g36630, Tp2g15570, Tp3g16020, Tp6g17520, Tp1g41480, Tp4g19680, Tp4g27550, Tp5g08470, Tp4g21270, Tp6g24200, Tp5g04910, Tp6g33290, Tp6g23850, Tp1g13360, Tp1g23640, Tp5g24190, Tp4g21830, Tp1g11740, Tp7g30270, Tp2g25470, Tp4g13150, Tp4g20660, Tp2g13940, Tp4g21640, Tp5g02250,
Tp2g03530, Tp2g15870, Tp1g27810, Tp6g38530, Tp7g35800, Tp5g32740, Tp7g25370, Tp6g34090, Tp5g34100, Tp7g16360, Tp2g27140, Tp1g17870, Tp1g07480, Tp5g10140, Tp1g38270, Tp5g25750, Tp4g15910, Tp3g07250, Tp6g19900, Tp1g37990, Tp1g19010, Tp6g22670, Tp6g20090, Tp1g14580, Tp1g29280,
Tp6g25760, Tp2g29020, Tp6g15240, Tp4g01460, Tp3g03430, Tp7g24860, Tp6g38960, Tp7g30480, Tp7g33830, Tp7g19640, Tp7g29030, Tp5g08400, Tp7g27250, Tp5g09480, Tp1g04680, Tp6g27940, Tp6g34860, Tp7g32200, Tp7g16100, Tp6g37660, Tp4g20840, Tp5g14550, Tp3g03490, Tp3g02720, Tp2g11830,
Tp5g33650, Tp2g30770, Tp6g38580, Tp1g36520, Tp5g27150, Tp1g18190, Tp6g28500, Tp7g21580, Tp6g33390, Tp1g22380, Tp1g14210, Tp1g12390, Tp6g16390, Tp2g17560, Tp6g28900, Tp2g29450, Tp6g18520, Tp4g26360, Tp6g12990, Tp3g30510, Tp7g22230, Tp4g23100, Tp6g36490, Tp6g03550, Tp3g07740,
Tp6g24280, Tp7g18640, Tp5g29890, Tp4g23090, Tp2g11900, Tp7g14360, Tp2g00970, Tp6g32460, Tp6g17980, Tp6g18130, Tp6g32120, Tp3g08830, Tp4g11270, Tp6g17990, Tp5g06260, Tp4g24860, Tp6g18910, Tp5g20520, Tp5g01250, Tp5g11810, Tp7g22830, Tp4g00860, Tp7g31730, Tp5g32640, Tp2g30450,
Tp6g19910, Tp6g16330, Tp4g05560, Tp5g15240, Tp1g19140, Tp7g23580, Tp6g37650, Tp7g31350, Tp3g04120, Tp6g40490, Tp2g09280, Tp5g28650, Tp1g33770, Tp7g32110, Tp2g12930, Tp5g08380, Tp6g22910, Tp1g40910, Tp5g29140, Tp2g16080, Tp5g07630, Tp3g19170, Tp1g16450, Tp5g28380, Tp6g29230,
Tp2g21840, Tp1g28140, Tp6g19710, Tp7g29500, Tp4g14920, Tp5g02960, Tp3g01660, Tp5g14050, Tp2g15560, Tp7g28910, Tp1g27980, Tp2g22330, Tp1g36750, Tp4g11070, Tp3g31350, Tp5g21340, Tp2g30590, Tp1g16660, Tp5g14040, Tp1g12700, Tp7g28890, Tp5g05020, Tp6g03920, Tp1g13510, Tp6g14530,
Tp3g32990, Tp4g11610, Tp6g26980, Tp6g22900, Tp3g06070, Tp6g01350, Tp1g40280, Tp3g04070, Tp7g25960, Tp1g28360, Tp3g11440, Tp3g02710, Tp6g31350, Tp4g02090, Tp5g09920, Tp7g19630, Tp5g08290, Tp4g00550, Tp1g07780

Targets with a motif in a conserved element (659):
Tp2g13900, Tp2g00660, Tp1g25130, Tp1g38760, Tp1g27210, Tp6g25840, Tp5g03060, Tp1g24780, Tp2g11240, Tp7g32600, Tp7g35550, Tp2g29880, Tp3g33060, Tp6g25990, Tp7g37220, Tp2g20630, Tp5g19930, Tp2g09610, Tp4g15890, Tp2g09920, Tp6g39080, Tp1g14430, Tp3g23320, Tp7g20280, Tp6g26850,
Tp6g35720, Tp5g07040, Tp6g32280, Tp6g37630, Tp7g19210, Tp3g11900, Tp6g37050, Tp1g01710, Tp1g33800, Tp4g01430, Tp3g08070, Tp5g26310, Tp1g38150, Tp7g20340, Tp1g33900, Tp6g32590, Tp5g00030, Tp6g25120, Tp6g39170, Tp7g34320, Tp5g36040, Tp7g24850, Tp1g16190, Tp1g26890, Tp6g08390,
Tp1g06420, Tp6g30460, Tp4g07910, Tp7g35050, Tp6g23420, Tp1g35490, Tp3g11410, Tp5g31250, Tp1g18280, Tp6g36060, Tp1g11290, Tp1g21690, Tp7g11500, Tp2g18250, Tp3g19320, Tp2g22980, Tp4g16280, Tp6g03020, Tp5g04380, Tp4g20300, Tp6g37320, Tp1g02960, Tp3g03330, Tp5g35530, Tp5g34250,
Tp6g19290, Tp3g17560, Tp3g16210, Tp1g00520, Tp2g00580, Tp5g07210, Tp4g21340, Tp7g05120, Tp5g33270, Tp3g02950, Tp1g35240, Tp2g04970, Tp5g34590, Tp5g25060, Tp6g30470, Tp4g28740, Tp3g08000, Tp7g35510, Tp3g27650, Tp1g23420, Tp5g02520, Tp2g10690, Tp5g17130, Tp6g34370, Tp3g23080,
Tp3g02510, Tp3g05910, Tp2g29150, Tp3g20800, Tp6g12970, Tp1g19030, Tp1g22150, Tp5g12980, Tp6g24470, Tp3g00430, Tp4g14550, Tp4g19170, Tp2g10470, Tp5g12190, Tp4g01280, Tp1g41050, Tp2g16270, Tp6g39700, Tp6g36500, Tp3g13780, Tp2g29800, Tp4g26260, Tp4g19200, Tp7g16750, Tp6g13730,
Tp2g09260, Tp5g00680, Tp7g18490, Tp3g17420, Tp1g07390, Tp4g27890, Tp5g10000, Tp2g17910, Tp5g14540, Tp1g00020, Tp3g21120, Tp5g36020, Tp2g24410, Tp4g01420, Tp6g05660, Tp1g27080, Tp6g26130, Tp7g23700, Tp4g15950, Tp6g20690, Tp3g01100, Tp7g24230, Tp3g12370, Tp7g17790, Tp5g29600,
Tp4g28080, Tp1g00400, Tp6g23520, Tp6g25040, Tp3g22730, Tp4g18200, Tp5g06990, Tp5g23670, Tp1g27470, Tp2g17870, Tp1g38660, Tp4g18340, Tp3g07960, Tp5g07380, Tp3g02140, Tp1g21790, Tp2g20620, Tp4g10690, Tp1g19530, Tp4g14930, Tp7g24020, Tp7g31070, Tp5g12670, Tp5g31290, Tp3g00170,
Tp4g00470, Tp6g22800, Tp6g38180, Tp7g12120, Tp6g01270, Tp7g33480, Tp6g12400, Tp7g35880, Tp1g26320, Tp3g06490, Tp6g08400, Tp7g33050, Tp5g23170, Tp5g07550, Tp3g13490, Tp5g33060, Tp5g28020, Tp3g30410, Tp5g32780, Tp1g16240, Tp1g38770, Tp5g16640, Tp5g32240, Tp2g24180, Tp4g17910,
Tp4g02550, Tp7g26030, Tp6g40930, Tp3g09700, Tp6g13540, Tp3g18030, Tp6g27470, Tp4g12830, Tp7g21560, Tp4g14320, Tp2g14520, Tp4g24890, Tp3g03340, Tp1g07360, Tp5g11590, Tp2g28320, Tp2g12680, Tp7g06570, Tp1g00160, Tp5g24170, Tp7g12900, Tp6g13450, Tp1g25340, Tp5g14720, Tp5g23020,
Tp3g15220, Tp2g11980, Tp1g38320, Tp5g11720, Tp1g13380, Tp7g04090, Tp7g03540, Tp1g18260, Tp4g24540, Tp4g04310, Tp3g16840, Tp3g22710, Tp3g02270, Tp2g30140, Tp5g26500, Tp5g02720, Tp4g15510, Tp2g11130, Tp3g08500, Tp7g27640, Tp5g15770, Tp6g03680, Tp7g26520, Tp2g13590, Tp6g39450,
Tp3g33780, Tp4g29840, Tp5g15650, Tp1g08330, Tp6g36510, Tp1g21660, Tp6g18890, Tp3g16610, Tp4g02790, Tp1g16900, Tp2g10310, Tp5g14110, Tp7g36550, Tp1g13220, Tp6g34350, Tp7g20890, Tp3g15510, Tp5g02620, Tp7g14660, Tp4g15520, Tp1g00390, Tp7g20470, Tp1g00790, Tp1g14600, Tp5g27160,
Tp4g23870, Tp3g10100, Tp5g06080, Tp3g21420, Tp1g39320, Tp1g04610, Tp3g00560, Tp7g21960, Tp5g09300, Tp6g02670, Tp6g21960, Tp6g14230, Tp3g21790, Tp6g36160, Tp7g26940, Tp3g00180, Tp5g04620, Tp7g15350, Tp4g22300, Tp2g27630, Tp5g04830, Tp5g26150, Tp6g40800, Tp5g06100, Tp1g06980,
Tp7g37010, Tp6g02820, Tp6g38950, Tp5g29430, Tp4g23490, Tp6g25330, Tp3g33050, Tp1g34200, Tp3g18830, Tp4g13620, Tp6g22370, Tp3g17880, Tp5g08510, Tp2g16950, Tp7g25690, Tp7g19990, Tp2g19390, Tp6g07560, Tp1g41460, Tp1g39330, Tp3g10440, Tp7g28270, Tp6g20170, Tp7g34940, Tp2g22750,
Tp2g12650, Tp4g14200, Tp3g19070, Tp5g26710, Tp1g00540, Tp3g32240, Tp6g40690, Tp3g04140, Tp1g23980, Tp3g06840, Tp7g07330, Tp2g02780, Tp4g18450, Tp6g31760, Tp1g00360, Tp7g18480, Tp7g15570, Tp6g35760, Tp7g36560, Tp6g07700, Tp1g19270, Tp3g03250, Tp1g38210, Tp5g22330, Tp3g15470,
Tp1g15910, Tp7g14200, Tp1g41470, Tp1g30140, Tp6g32290, Tp5g29070, Tp2g00230, Tp7g36950, Tp3g28400, Tp2g26860, Tp7g17880, Tp5g16180, Tp5g14300, Tp1g20870, Tp3g16280, Tp6g22590, Tp4g09380, Tp7g02760, Tp4g26680, Tp2g21880, Tp6g23270, Tp6g23260, Tp7g13870, Tp3g14760, Tp5g05800,
Tp3g29240, Tp7g17900, Tp2g18340, Tp3g09180, Tp7g12360, Tp6g20700, Tp3g11700, Tp4g01300, Tp3g21780, Tp7g10960, Tp4g22480, Tp2g04560, Tp5g30090, Tp7g23890, Tp3g15210, Tp7g18100, Tp5g35980, Tp3g17170, Tp6g28630, Tp1g02770, Tp4g21490, Tp6g33270, Tp6g26140, Tp4g05710, Tp7g23750,
Tp7g16390, Tp3g21400, Tp5g26660, Tp3g16550, Tp4g13690, Tp4g10260, Tp6g01890, Tp3g21840, Tp3g06480, Tp3g04880, Tp1g34270, Tp2g26430, Tp2g24830, Tp5g28210, Tp3g00700, Tp7g12200, Tp7g27950, Tp5g35930, Tp5g23540, Tp2g02940, Tp7g01380, Tp5g35950, Tp7g20430, Tp3g05890, Tp6g30260,
Tp6g23360, Tp3g12380, Tp6g31040, Tp6g03670, Tp1g19280, Tp4g29050, Tp6g08030, Tp1g35500, Tp2g22740, Tp6g25920, Tp3g00030, Tp5g25930, Tp3g09170, Tp6g22580, Tp3g01340, Tp7g20410, Tp3g20360, Tp1g15780, Tp1g17780, Tp3g27480, Tp6g32570, Tp7g23050, Tp3g31690, Tp2g27310, Tp7g35470,
Tp7g32480, Tp7g35120, Tp6g40310, Tp5g25260, Tp1g27040, Tp6g31970, Tp1g38250, Tp5g29040, Tp3g08490, Tp2g30370, Tp3g02600, Tp3g03130, Tp6g17150, Tp7g14670, Tp3g14920, Tp6g03350, Tp4g03110, Tp3g05820, Tp4g21070, Tp5g09710, Tp1g28860, Tp7g23720, Tp7g00080, Tp5g03690, Tp1g12120,
Tp6g31750, Tp5g33660, Tp1g39060, Tp1g41820, Tp7g30080, Tp2g22670, Tp7g28860, Tp5g03730, Tp3g15800, Tp4g23710, Tp6g25780, Tp7g24700, Tp3g21770, Tp6g26120, Tp7g15550, Tp6g02980, Tp3g01300, Tp7g18180, Tp3g05000, Tp4g05980, Tp6g16000, Tp2g22840, Tp5g35220, Tp4g11390, Tp7g28720,
Tp7g22220, Tp2g25830, Tp6g15460, Tp2g30400, Tp7g12110, Tp1g04130, Tp7g30820, Tp3g08660, Tp5g12020, Tp1g09710, Tp7g36160, Tp1g08320, Tp5g31240, Tp6g00620, Tp2g05010, Tp4g22020, Tp4g14830, Tp6g02850, Tp5g03020, Tp1g41720, Tp1g39900, Tp1g01130, Tp2g24270, Tp6g20850, Tp3g27450,
Tp5g24130, Tp7g19940, Tp1g05720, Tp5g12710, Tp4g21250, Tp6g28850, Tp6g17920, Tp6g17500, Tp1g28510, Tp4g28300, Tp7g04430, Tp2g19140, Tp6g32420, Tp7g33700, Tp6g03110, Tp2g00710, Tp5g13430, Tp7g20000, Tp5g26380, Tp6g35640, Tp6g14780, Tp1g02700, Tp3g30590, Tp7g27630, Tp3g27310,
Tp3g17870, Tp6g39720, Tp6g25750, Tp4g26820, Tp7g32180, Tp6g00740, Tp6g04050, Tp1g28550, Tp7g37130, Tp1g28240, Tp3g10680, Tp6g34500, Tp7g36700, Tp7g32060, Tp2g03890, Tp2g06100, Tp4g22280, Tp1g41890, Tp5g31970, Tp5g25780, Tp3g10070, Tp4g13680, Tp1g10700, Tp1g07120, Tp5g34860,
Tp1g19260, Tp5g00360, Tp1g27100, Tp5g07110, Tp6g20140, Tp3g16330, Tp5g08530, Tp1g24670, Tp6g20270, Tp2g14490, Tp4g00300, Tp2g22990, Tp1g04850, Tp1g26550, Tp6g34540, Tp1g28870, Tp6g18870, Tp6g02410, Tp6g25360, Tp5g33720, Tp3g34060, Tp3g33550, Tp1g00090, Tp1g18610, Tp7g26630,
Tp3g24070, Tp2g12390, Tp7g12350, Tp1g09700, Tp6g21080, Tp2g19200, Tp3g03220, Tp6g30420, Tp5g26790, Tp2g14010, Tp7g21400, Tp1g39270, Tp1g39070, Tp2g14060, Tp6g15530, Tp3g10430, Tp3g33100, Tp6g18820, Tp5g00890, Tp4g27350, Tp1g25200, Tp4g13390, Tp7g10090, Tp3g00820, Tp5g14980,
Tp5g30510, Tp3g05220, Tp4g13880, Tp2g04520, Tp6g00600, Tp5g34340, Tp5g00420, Tp4g23210, Tp7g30410, Tp7g23690, Tp2g08590, Tp5g01570, Tp3g01770, Tp7g31050, Tp3g01460, Tp3g09380, Tp5g34350, Tp4g15940, Tp7g32610, Tp5g02280, Tp5g10290, Tp3g13460, Tp1g22830, Tp3g10950, Tp6g16630,
Tp1g02850, Tp3g08960, Tp2g12400, Tp3g10610, Tp5g34750, Tp3g03620, Tp5g12900, Tp6g21320, Tp3g17280
